Fatty acid oxidation in Escherichia coli ERR2221318
Subsystem of AGORA2 Escherichia coli ERR2221318, a genome-scale metabolic model of Escherichia coli ERR2221318, version 2.01. It holds 10 reactions and 9 genes.

1. acetyl-CoA C-acyltransferase (butanoyl-CoA) (r), EC 2.3.1.16
   Acetyl-CoA + Butanoyl-CoA <=> 3-Oxohexanoyl-CoA + CoA  (cytosol)
   Genes: (ERR2221318.contigs.RAST.CDS.2386 or ERR2221318.contigs.RAST.CDS.2505 or ERR2221318.contigs.RAST.CDS.1260) or (ERR2221318.contigs.RAST.CDS.1116 or ERR2221318.contigs.RAST.CDS.2505 or ERR2221318.contigs.RAST.CDS.1260 or ERR2221318.contigs.RAST.CDS.2386)

2. acetyl-CoA C-acyltransferase (hexanoyl-CoA) (r), EC 2.3.1.16
   Acetyl-CoA + Hexanoyl-CoA (n-C6:0CoA) <=> 3-Oxooctanoyl-CoA + CoA  (cytosol)
   Genes: ERR2221318.contigs.RAST.CDS.2505 or ERR2221318.contigs.RAST.CDS.1260 or ERR2221318.contigs.RAST.CDS.2386

3. acetyl-CoA C-acyltransferase (octanoyl-CoA) (r), EC 2.3.1.16
   Acetyl-CoA + Octanoyl-CoA (n-C8:0CoA) <=> 3-Oxodecanoyl-CoA + CoA  (cytosol)
   Genes: ERR2221318.contigs.RAST.CDS.2386 or ERR2221318.contigs.RAST.CDS.2505 or ERR2221318.contigs.RAST.CDS.1260

4. acetyl-CoA C-acyltransferase (decanoyl-CoA) (r), EC 2.3.1.16
   Acetyl-CoA + Decanoyl-CoA (n-C10:0CoA) <=> 3-Oxododecanoyl-CoA + CoA  (cytosol)
   Genes: ERR2221318.contigs.RAST.CDS.2386 or ERR2221318.contigs.RAST.CDS.1260 or ERR2221318.contigs.RAST.CDS.2505

5. acetyl-CoA C-acyltransferase (dodecanoyl-CoA) (r), EC 2.3.1.16
   Acetyl-CoA + Dodecanoyl-CoA (n-C12:0CoA) <=> 3-Oxotetradecanoyl-CoA + CoA  (cytosol)
   Genes: ERR2221318.contigs.RAST.CDS.2386 or ERR2221318.contigs.RAST.CDS.2505 or ERR2221318.contigs.RAST.CDS.1260

6. acetyl-CoA C-acyltransferase (tetradecanoyl-CoA) (r), EC 2.3.1.16
   Acetyl-CoA + Tetradecanoyl-CoA (n-C14:0CoA) <=> 3-oxopalmitoyl-CoA(4-) + CoA  (cytosol)
   Genes: ERR2221318.contigs.RAST.CDS.2505 or ERR2221318.contigs.RAST.CDS.1260 or ERR2221318.contigs.RAST.CDS.2386

7. Acetyl Coenzyme A Acp Transacylase, EC 2.3.1.38
   acyl carrier protein + Acetyl-CoA <=> Acetyl-ACP + CoA  (cytosol)
   Genes: ERR2221318.contigs.RAST.CDS.3585 and ERR2221318.contigs.RAST.CDS.3589

8. Butyrobetainyl-CoA conversion to crotonobetainyl-CoA
   gamma-butyrobetainyl-CoA + NAD+ <=> crotonobetainyl-CoA + H+ + NADH  (cytosol)

9. crotonobetainyl-CoA: carnitine CoA transferase, EC 2.8.3.21
   L-Carnitine + crotonobetainyl-CoA <=> L-Carnitinyl-CoA + crotonobetaine  (cytosol)
   Genes: ERR2221318.contigs.RAST.CDS.1951

10. Malonyl Coenzyme A-Acp Transacylase, EC 2.3.1.85
   acyl carrier protein + Malonyl-CoA <=> CoA + Malonyl-[acyl-carrier protein]  (cytosol)
   Genes: ERR2221318.contigs.RAST.CDS.483 or ERR2221318.contigs.RAST.CDS.3588

Genes: ERR2221318.contigs.RAST.CDS.2386, ERR2221318.contigs.RAST.CDS.2505, ERR2221318.contigs.RAST.CDS.1260, ERR2221318.contigs.RAST.CDS.1116, ERR2221318.contigs.RAST.CDS.3585, ERR2221318.contigs.RAST.CDS.3589, ERR2221318.contigs.RAST.CDS.1951, ERR2221318.contigs.RAST.CDS.483, ERR2221318.contigs.RAST.CDS.3588